Selenocysteinyl-tRNA(Sec) biosynthesis in Tessaracoccus lapidicaptus

Class: Aminoacyl-tRNA biosynthesis. Proteins placed by automatic annotation (unreviewed entries).

Sub-pathway: L-seryl-tRNA(Sec) from L-serine and tRNA(Sec)
Step 1 of 1: serine--tRNA ligase (EC 6.1.1.11). Genes: serS (BCR15_04955, A0A1C0AMN4)
  tRNA(Ser) + L-serine + ATP = L-seryl-tRNA(Ser) + AMP + diphosphate + H(+) [RHEA:12292]
  tRNA(Sec) + L-serine + ATP = L-seryl-tRNA(Sec) + AMP + diphosphate + H(+) [RHEA:42580]
